MapMan bin: Photosynthesis > photophosphorylation > photosystem I > assembly and maintenance > assembly factor (PSA2)
Species: Musa acuminata
Database: MapMan bin assignment (PLAZA 5.0)
Identifier: 1.1.4.3.7
Parent bin: Photosynthesis > photophosphorylation > photosystem I > assembly and maintenance

Genes assigned to this bin (1):
- Ma09_g27950
